EMBL GEMs Alishewanella agri BL06: Valine, leucine, and isoleucine metabolism
Organism: Alishewanella agri BL06
20 reactions and 16 genes.
The model file names no subsystems; reactions are grouped by the subsystem or pathway that their identifiers have in BiGG, VMH, KEGG or MetaCyc, so a group may be only a fragment of its pathway.

reaction | equation | compartment | EC | gene rule | PMID
3-hydroxyisobutyryl-CoA hydrolase | H2O + (S)-3-Hydroxyisobutyryl-CoA => CoA + H+ + 3-Hydroxy-2-methylpropanoate | cytosol | 3.1.2.4 | - | -
3-hydroxyisobutyrate dehydrogenase | NAD+ + 3-Hydroxy-2-methylpropanoate => H+ + NADH + (S)-Methylmalonate semialdehyde | cytosol | 1.1.1.35 | WP_008983784.1 | -
Acetolactate synthase | H+ + 2 Pyruvate => (S)-2-Acetolactate + CO2 | cytosol | 2.2.1.6 | (WP_008606405.1 and WP_008984884.1) or (WP_008606421.1 and WP_008606422.1) | -
Ketol-acid reductoisomerase (2,3-dihydroxy-3-methylbutanoate) | (R)-2,3-Dihydroxy-3-methylbutanoate + NADP+ <=> (S)-2-Acetolactate + H+ + NADPH | cytosol | 1.1.1.86 | WP_008984602.1 | -
Acyl CoA dehydrogenase  isobutyryl CoA | O2 + 2 Isobutyryl-CoA => 2 H2O + 2 2-Methylprop-2-enoyl-CoA | cytosol | 1.3.99.2 | - | -
Dihydroxy-acid dehydratase (2,3-dihydroxy-3-methylbutanoate) | (R)-2,3-Dihydroxy-3-methylbutanoate => 3-Methyl-2-oxobutanoate + H2O | cytosol | 4.2.1.9 | WP_008607539.1 or WP_008984883.1 | -
2-isopropylmalate synthase | 3-Methyl-2-oxobutanoate + Acetyl-CoA + H2O => 3-Carboxy-3-hydroxy-4-methylpentanoate + CoA + H+ | cytosol | 2.3.3.13 | WP_008984795.1 | -
2-isopropylmalate hydratase | 2-Isopropylmaleate + H2O <=> 3-Carboxy-3-hydroxy-4-methylpentanoate | cytosol | 4.2.1.33 | WP_008984796.1 and WP_008984797.1 | -
Valine dehydrogenase | H2O + NAD+ + L-Valine <=> 3-Methyl-2-oxobutanoate + H+ + NADH + Ammonium | cytosol | 1.4.1.23, 1.4.1.9 | WP_008983232.1 | -
Valine transaminase | 2-Oxoglutarate + L-Valine <=> 3-Methyl-2-oxobutanoate + L-Glutamate | cytosol | 2.6.1.6 | WP_008985246.1 | -
Isoleucine transaminase | 2-Oxoglutarate + L-Isoleucine <=> (S)-3-Methyl-2-oxopentanoate + L-Glutamate | cytosol | 2.6.1.42 | WP_008985246.1 | -
Leucine transaminase | 2-Oxoglutarate + L-Leucine <=> 4-Methyl-2-oxopentanoate + L-Glutamate | cytosol | 2.6.1.67 | WP_008985246.1 | -
L leucine dehydrogenase | H2O + L-Leucine + NAD+ <=> 4-Methyl-2-oxopentanoate + H+ + NADH + Ammonium | cytosol | 1.4.1.9 | WP_008983232.1 | -
3-isopropylmalate dehydrogenase | 3-Carboxy-2-hydroxy-4-methylpentanoate + NAD+ => 3-Carboxy-4-methyl-2-oxopentanoate + H+ + NADH | cytosol | 1.1.1.85 | WP_008606576.1 | -
2-Oxo-4-methyl-3-carboxypentanoate decarboxylation | 3-Carboxy-4-methyl-2-oxopentanoate + H+ => 4-Methyl-2-oxopentanoate + CO2 | cytosol | 1.1.1.85 | WP_008606576.1 (can also be spontaneous) | -
3-isopropylmalate dehydratase | 3-Carboxy-2-hydroxy-4-methylpentanoate <=> 2-Isopropylmaleate + H2O | cytosol | 4.2.1.33 | WP_008984796.1 and WP_008984797.1 | -
L-threonine deaminase | L-Threonine => 2-Oxobutanoate + Ammonium | cytosol | 4.3.1.19 | WP_008983256.1 or WP_008984882.1 | -
2-aceto-2-hydroxybutanoate synthase | 2-Oxobutanoate + H+ + Pyruvate => (S)-2-Aceto-2-hydroxybutanoate + CO2 | cytosol | 2.2.1.6 | (WP_008606405.1 and WP_008984884.1) or (WP_008606421.1 and WP_008606422.1) | -
Ketol-acid reductoisomerase (2-Acetolactate) | (S)-2-Aceto-2-hydroxybutanoate + H+ + NADPH <=> (R)-2,3-Dihydroxy-3-methylpentanoate + NADP+ | cytosol | 1.1.1.86 | WP_008984602.1 | -
Dihydroxy-acid dehydratase (2,3-dihydroxy-3-methylpentanoate) | (R)-2,3-Dihydroxy-3-methylpentanoate => (S)-3-Methyl-2-oxopentanoate + H2O | cytosol | 4.2.1.9 | WP_008607539.1 or WP_008984883.1 | -